Organism: Oryza sativa Japonica Group
Source: MapMan bin assignment (MapMan store resource 541)

Genes assigned to this bin (5):
LOC4325354, LOC4329136, LOC4338347, LOC4342635, LOC_Os03g58820

MapMan bin: Chromatin organisation > nucleosome remodeling > ISWI chromatin remodeling complexes > ISWI-CDD complex > component DDR
Identifier: 12.4.2.4.1
Parent bin: Chromatin organisation > nucleosome remodeling > ISWI chromatin remodeling complexes > ISWI-CDD complex
